Purine nucleoside salvage in Portunus trituberculatus

Class: Purine metabolism. Proteins placed by automatic annotation (unreviewed entries).

Member: purine-nucleoside phosphorylase (EC 2.4.2.1). Genes: PNP (E2C01_000961, A0A5B7CJ04)
  inosine + phosphate = alpha-D-ribose 1-phosphate + hypoxanthine [RHEA:27646]
  guanosine + phosphate = alpha-D-ribose 1-phosphate + guanine [RHEA:13233]
  2'-deoxyguanosine + phosphate = 2-deoxy-alpha-D-ribose 1-phosphate + guanine [RHEA:27738]
  2'-deoxyinosine + phosphate = 2-deoxy-alpha-D-ribose 1-phosphate + hypoxanthine [RHEA:27750]
